# ABC transporters - Mesotoga prima
KEGG pathway mpg02010
Organism: Mesotoga prima (Prokaryotes > Bacteria > Thermotogota > Mesotoga)
The steps and any description are KEGG's general ones. This genome's genes are matched to them by orthology.
Class: Environmental Information Processing > Membrane transport

The ATP-binding cassette (ABC) transporters form one of the largest known protein families, and are widespread in bacteria, archaea, and eukaryotes. They couple ATP hydrolysis to active transport of a wide variety of substrates such as ions, sugars, lipids, sterols, peptides, proteins, and drugs. The structure of a prokaryotic ABC transporter usually consists of three components; typically two integral membrane proteins each having six transmembrane segments, two peripheral proteins that bind and hydrolyze ATP, and a periplasmic (or lipoprotein) substrate-binding protein. Many of the genes for the three components form operons as in fact observed in many bacterial and archaeal genomes. On the other hand, in a typical eukaryotic ABC transporter, the membrane spanning protein and the ATP-binding protein are fused, forming a multi-domain protein with the membrane-spanning domain (MSD) and the nucleotide-binding domain (NBD).

## Interactions and regulation (reference wiring, genes placed by orthology)
  Orthophosphate is linked to the complex of Theba_2004 [pstB] + Theba_2005 [pstA] + Theba_2006 [pstC] + Theba_2007 [pstS] (relation type not given).
  Sodium cation is linked to the complex of Theba_2140 [natA] + Theba_2139 [natB] (relation type not given).
  Spermidine/Putrescine is linked to the complex of Theba_2569 [potA] + Theba_2568 [potB] + Theba_2567 [potC] + Theba_2566 [potD] (relation type not given).
  Thiamine is linked to the complex of Theba_1270 [thiP] + Theba_1271 [thiB] (relation type not given).
  Fe3+ is linked to the complex of Theba_1849 [afuC] + Theba_1848 [afuB] + Theba_1847 [afuA] (relation type not given).
  Lipoprotein is linked to the complex of Theba_1989 [lolD] + Theba_1990 [lolC_E_F] (relation type not given).
  Lipopolysaccharide is linked to Theba_1867 [lptB] (relation type not given).
  Ciprofloxacin/Norfloxacin/Moxifloxacin is linked to the complex of Theba_2094 [fluoroquinolone transport system ATP-binding protein] + Theba_2093 [fluoroquinolone transport system permease protein] + Theba_2092 [fluoroquinolone transport system permease protein] (relation type not given).
  Maltose/Maltodextrin is linked to the complex of Theba_0827 [msmX]/Theba_0942 [msmX] + Theba_1478 [malG] + Theba_1477 [malF] + Theba_1476 [malE] (relation type not given).
  Betaine/Choline/L-Proline is linked to the complex of Theba_0473 [opuA]/Theba_2466 [opuA] + Theba_0472 [opuBD] group (Theba_0472 [opuBD], Theba_0474 [opuBD], Theba_2465 [opuBD], Theba_2467 [opuBD]) + Theba_0475 [opuC]/Theba_2468 [opuC] (relation type not given).
  Galactose oligosaccharide/Cyclomaltodextrin/Maltodextrin is linked to Theba_0827 [msmX]/Theba_0942 [msmX] (relation type not given).
  L-Valine/L-Leucine/L-Isoleucine is linked to the complex of Theba_0896 [livF] group (Theba_0896 [livF], Theba_1399 [livF], Theba_2558 [livF], Theba_2687 [livF]) + Theba_0897 [livG] group (Theba_0897 [livG], Theba_1400 [livG], Theba_2557 [livG], Theba_2688 [livG]) + Theba_0898 [livM] group (Theba_0898 [livM], Theba_1401 [livM], Theba_2556 [livM], Theba_2689 [livM]) + Theba_0899 [livH] group (Theba_0899 [livH], Theba_1402 [livH], Theba_2555 [livH], Theba_2690 [livH]) + Theba_0900 [livK] group (Theba_0900 [livK], Theba_1403 [livK], Theba_2554 [livK], Theba_2691 [livK]) (relation type not given).
  Melibiose/Raffinose/Isomaltotriose is linked to the complex of Theba_0827 [msmX]/Theba_0942 [msmX] + Theba_2610 [msmG] + Theba_2611 [msmF] + Theba_2612 [msmE] (relation type not given).
  Mannitol/D-Sorbitol is linked to Theba_0827 [msmX]/Theba_0942 [msmX] (relation type not given).
  D-Methionine is linked to the complex of Theba_2663 [metN] + Theba_2662 [metI] + Theba_2664 [metQ] (relation type not given).
  Sucrose/Maltose/alpha,alpha-Trehalose is linked to Theba_0827 [msmX]/Theba_0942 [msmX] (relation type not given).
  alpha,alpha-Trehalose/Maltose is linked to the complex of Theba_0436 [thuG] + Theba_0435 [thuF] + Theba_0437 [thuE] (relation type not given).
  Cellobiose is linked to Theba_0827 [msmX]/Theba_0942 [msmX] (relation type not given).
  alpha-1,5-L-Arabinobiose/alpha-1,5-L-Arabinotriose/alpha-1,5-L-Arabinotetraose is linked to Theba_0827 [msmX]/Theba_0942 [msmX] (relation type not given).
  Chitobiose is linked to Theba_0827 [msmX]/Theba_0942 [msmX] (relation type not given).
  D-Glucose/D-Mannose is linked to the complex of Theba_0827 [msmX]/Theba_0942 [msmX] + Theba_0081 [gtsC]/Theba_0405 [gtsC] + Theba_0080 [gtsB]/Theba_0406 [gtsB] + Theba_0079 [gtsA]/Theba_0407 [gtsA] (relation type not given).
  Adenosine/Inosine/Uridine is linked to the complex of Theba_0086 [bmpA] group (Theba_0086 [bmpA], Theba_0362 [bmpA], Theba_1018 [bmpA], Theba_1655 [bmpA], Theba_1732 [bmpA]) + Theba_0359 [nupC] group (Theba_0359 [nupC], Theba_1015 [nupC], Theba_1658 [nupC], Theba_1735 [nupC]) + Theba_0361 [nupA] group (Theba_0361 [nupA], Theba_1017 [nupA], Theba_1656 [nupA], Theba_1733 [nupA]) + Theba_0360 [nupB] group (Theba_0360 [nupB], Theba_1016 [nupB], Theba_1657 [nupB], Theba_1734 [nupB]) (relation type not given).
  Zinc cation is linked to the complex of Theba_1939 [znuC] + Theba_1940 [znuB] + Theba_1938 [znuA] (relation type not given).
  AI-2/D-Ribose/D-Xylose is linked to the complex of Theba_1023 [rbsA] group (Theba_1023 [rbsA], Theba_1559 [rbsA], Theba_2079 [rbsA], Theba_2089 [rbsA], Theba_2098 [rbsA], Theba_2254 [rbsA], Theba_2535 [rbsA], Theba_2584 [rbsA]) + Theba_1024 [rbsC] group (Theba_1024 [rbsC], Theba_2080 [rbsC], Theba_2088 [rbsC], Theba_2097 [rbsC], Theba_2255 [rbsC], Theba_2290 [rbsC], Theba_2533 [rbsC], Theba_2534 [rbsC], Theba_2585 [rbsC]) + Theba_1022 [rbsB] group (Theba_1022 [rbsB], Theba_2081 [rbsB], Theba_2087 [rbsB], Theba_2096 [rbsB], Theba_2252 [rbsB], Theba_2288 [rbsB], Theba_2532 [rbsB], Theba_2582 [rbsB]) (relation type not given).
  Biotin is linked to the complex of Theba_1872 [ecfT] + Theba_1072 [ecfA1] + Theba_1073 [ecfA2] (relation type not given).
  Riboflavin is linked to the complex of Theba_1206 [rfuA] + Theba_0743 [rfuC] + Theba_0742 [rfuB] + Theba_0744 [rfuD] (relation type not given).
  sn-Glycerol 3-phosphate is linked to the complex of Theba_0947 [ugpE]/Theba_2701 [ugpE] + Theba_0946 [ugpA]/Theba_2700 [ugpA] + Theba_0755 [ugpB]/Theba_0945 [ugpB]/Theba_2699 [ugpB] (relation type not given).

## Genes
  Theba_1847: ABC-type Fe3+ transport system, periplasmic component [K02012]
  Theba_1848: ABC-type Fe3+ transport system, permease component [K02011]
  Theba_1849: ABC-type spermidine/putrescine transport system, ATPase component [K02010; EC 7.2.2.7]
  Theba_1271: ABC transporter periplasmic binding protein, thiB subfamily [K02064]
  Theba_1270: ABC-type Fe3+ transport system, permease component [K02063]
  Theba_2566: spermidine/putrescine-binding periplasmic protein [K11069]
  Theba_2567: ABC-type spermidine/putrescine transport system, permease component II [K11070]
  Theba_2568: ABC-type spermidine/putrescine transport system, permease component I [K11071]
  Theba_2569: spermidine/putrescine ABC transporter ATP-binding subunit [K11072; EC 7.6.2.11]
  Theba_0475: periplasmic glycine betaine/choline-binding (lipo)protein of an ABC-type transport system (osmoprotectant binding protein) [K05845]
  Theba_2468: periplasmic glycine betaine/choline-binding (lipo)protein of an ABC-type transport system (osmoprotectant binding protein) [K05845]
  Theba_0472: ABC-type proline/glycine betaine transport system, permease component [K05846]
  Theba_0474: ABC-type proline/glycine betaine transport system, permease component [K05846]
  Theba_2465: ABC-type proline/glycine betaine transport system, permease component [K05846]
  Theba_2467: ABC-type proline/glycine betaine transport system, permease component [K05846]
  Theba_0473: glycine betaine/L-proline transport ATP binding subunit [K05847; EC 7.6.2.9]
  Theba_2466: glycine betaine/L-proline transport ATP binding subunit [K05847; EC 7.6.2.9]
  Theba_1476: maltose-binding periplasmic protein [K10108]
  Theba_1477: permease component of ABC-type sugar transporter [K10109]
  Theba_1478: ABC-type maltose transport systems, permease component [K10110]
  Theba_0827: ATPase component of ABC-type sugar transporter [K10112; EC 7.5.2.-]
  Theba_0942: ATPase component of ABC-type sugar transporter [K10112; EC 7.5.2.-]
  Theba_2612: ABC-type sugar transport system, periplasmic component [K10117]
  Theba_2611: permease component of ABC-type sugar transporter [K10118]
  Theba_2610: ABC-type sugar transport system, permease component [K10119]
  Theba_0437: ABC-type sugar transport system, periplasmic component [K10236]
  Theba_0435: permease component of ABC-type sugar transporter [K10237]
  Theba_0436: ABC-type sugar transport system, permease component [K10238]
  Theba_0086: putative ABC-type transport system, periplasmic component/surface lipoprotein [K07335]
  Theba_0362: putative ABC-type transport system, periplasmic component/surface lipoprotein [K07335]
  Theba_1018: putative ABC-type transport system, periplasmic component/surface lipoprotein [K07335]
  Theba_1655: putative ABC-type transport system, periplasmic component/surface lipoprotein [K07335]
  Theba_1732: putative ABC-type transport system, periplasmic component/surface lipoprotein [K07335]
  Theba_0360: ABC-type uncharacterized transport system, permease component [K23535]
  Theba_1016: ABC-type uncharacterized transport system, permease component [K23535]
  Theba_1657: ABC-type uncharacterized transport system, permease component [K23535]
  Theba_1734: ABC-type uncharacterized transport system, permease component [K23535]
  Theba_0359: putative ABC-type transport system, permease component [K23536]
  Theba_1015: putative ABC-type transport system, permease component [K23536]
  Theba_1658: putative ABC-type transport system, permease component [K23536]
  Theba_1735: putative ABC-type transport system, permease component [K23536]
  Theba_0361: ATPase component of uncharacterized ABC-type transporter [K23537]
  Theba_1017: ATPase component of uncharacterized ABC-type transporter [K23537]
  Theba_1656: ATPase component of uncharacterized ABC-type transporter [K23537]
  Theba_1733: ATPase component of uncharacterized ABC-type transporter [K23537]
  Theba_0079: ABC-type sugar transport system, periplasmic component [K17315]
  Theba_0407: ABC-type sugar transport system, periplasmic component [K17315]
  Theba_0080: permease component of ABC-type sugar transporter [K17316]
  Theba_0406: permease component of ABC-type sugar transporter [K17316]
  Theba_0081: ABC-type sugar transport system, permease component [K17317]
  Theba_0405: ABC-type sugar transport system, permease component [K17317]
  Theba_1022: ABC-type sugar transport system, periplasmic component [K10439]
  Theba_2081: ABC-type sugar transport system, periplasmic component [K10439]
  Theba_2087: ABC-type sugar transport system, periplasmic component [K10439]
  Theba_2096: ABC-type sugar transport system, periplasmic component [K10439]
  Theba_2252: ABC-type sugar transport system, periplasmic component [K10439]
  Theba_2288: ABC-type sugar transport system, periplasmic component [K10439]
  Theba_2532: ABC-type sugar transport system, periplasmic component [K10439]
  Theba_2582: ABC-type sugar transport system, periplasmic component [K10439]
  Theba_1024: permease component of ribose/xylose/arabinose/galactoside ABC-type transporters [K10440]
  Theba_2080: permease component of ribose/xylose/arabinose/galactoside ABC-type transporters [K10440]
  Theba_2088: permease component of ribose/xylose/arabinose/galactoside ABC-type transporters [K10440]
  Theba_2097: permease component of ribose/xylose/arabinose/galactoside ABC-type transporters [K10440]
  Theba_2255: permease component of ribose/xylose/arabinose/galactoside ABC-type transporters [K10440]
  Theba_2290: permease component of ribose/xylose/arabinose/galactoside ABC-type transporters [K10440]
  Theba_2533: permease component of ribose/xylose/arabinose/galactoside ABC-type transporters [K10440]
  Theba_2534: permease component of ribose/xylose/arabinose/galactoside ABC-type transporters [K10440]
  Theba_2585: permease component of ribose/xylose/arabinose/galactoside ABC-type transporters [K10440]
  Theba_1023: ABC-type sugar transport system, ATPase component [K10441; EC 7.5.2.7]
  Theba_1559: ABC-type sugar transport system, ATPase component [K10441; EC 7.5.2.7]
  Theba_2079: ABC-type sugar transport system, ATPase component [K10441; EC 7.5.2.7]
  Theba_2089: ABC-type sugar transport system, ATPase component [K10441; EC 7.5.2.7]
  Theba_2098: ABC-type sugar transport system, ATPase component [K10441; EC 7.5.2.7]
  Theba_2254: ABC-type sugar transport system, ATPase component [K10441; EC 7.5.2.7]
  Theba_2535: ABC-type sugar transport system, ATPase component [K10441; EC 7.5.2.7]
  Theba_2584: ABC-type sugar transport system, ATPase component [K10441; EC 7.5.2.7]
  Theba_2101: ABC-type ribose transport system, auxiliary component [K06726; EC 5.4.99.62]
  Theba_2590: ABC-type ribose transport system, auxiliary component [K06726; EC 5.4.99.62]
  Theba_0755: ABC-type sugar transport system, periplasmic component [K05813]
  Theba_0945: ABC-type sugar transport system, periplasmic component [K05813]
  Theba_2699: ABC-type sugar transport system, periplasmic component [K05813]
  Theba_0946: permease component of ABC-type sugar transporter [K05814]
  Theba_2700: permease component of ABC-type sugar transporter [K05814]
  Theba_0947: ABC-type sugar transport system, permease component [K05815]
  Theba_2701: ABC-type sugar transport system, permease component [K05815]
  Theba_2007: phosphate binding protein [K02040]
  Theba_2006: phosphate ABC transporter, permease protein PstC [K02037]
  Theba_2005: phosphate ABC transporter, permease protein PstA [K02038]
  Theba_2004: phosphate ABC transporter, ATP-binding protein [K02036; EC 7.3.2.1]
  Theba_0900: ABC-type branched-chain amino acid transport system, periplasmic component [K01999]
  Theba_1403: ABC-type branched-chain amino acid transport system, periplasmic component [K01999]
  Theba_2554: ABC-type branched-chain amino acid transport system, periplasmic component [K01999]
  Theba_2691: ABC-type branched-chain amino acid transport system, periplasmic component [K01999]
  Theba_0899: branched-chain amino acid ABC-type transport system, permease component [K01997]
  Theba_1402: branched-chain amino acid ABC-type transport system, permease component [K01997]
  Theba_2555: branched-chain amino acid ABC-type transport system, permease component [K01997]
  Theba_2690: branched-chain amino acid ABC-type transport system, permease component [K01997]
  Theba_0898: ABC-type branched-chain amino acid transport system, permease component [K01998]
  Theba_1401: ABC-type branched-chain amino acid transport system, permease component [K01998]
  Theba_2556: ABC-type branched-chain amino acid transport system, permease component [K01998]
  Theba_2689: ABC-type branched-chain amino acid transport system, permease component [K01998]
  Theba_0897: ABC-type branched-chain amino acid transport systems, ATPase component [K01995]
  Theba_1400: ABC-type branched-chain amino acid transport systems, ATPase component [K01995]
  Theba_2557: ABC-type branched-chain amino acid transport systems, ATPase component [K01995]
  Theba_2688: ABC-type branched-chain amino acid transport systems, ATPase component [K01995]
  Theba_0896: ABC-type branched-chain amino acid transport systems, ATPase component [K01996]
  Theba_1399: ABC-type branched-chain amino acid transport systems, ATPase component [K01996]
  Theba_2558: ABC-type branched-chain amino acid transport systems, ATPase component [K01996]
  Theba_2687: ABC-type branched-chain amino acid transport systems, ATPase component [K01996]
  Theba_2664: ABC-type metal ion transport system, periplasmic component/surface antigen [K02073]
  Theba_2662: ABC-type metal ion transport system, permease component [K02072]
  Theba_2663: ABC-type metal ion transport system, ATPase component [K02071]
  Theba_1938: ABC-type metal ion transport system, periplasmic component/surface adhesin [K09815]
  Theba_1940: ABC-type Mn2+/Zn2+ transport system, permease component [K09816]
  Theba_1939: ATPase component of Mn/Zn ABC-type transporter [K09817; EC 7.2.2.20]
  Theba_1872: ABC-type cobalt transport system, permease component CbiQ [K16785]
  Theba_1072: ABC-type cobalt transport system, ATPase component [K16786; EC 7.-.-.-]
  Theba_1073: ABC-type cobalt transport system, ATPase component [K16787; EC 7.-.-.-]
  Theba_1206: putative ABC-type transport system, periplasmic component/surface lipoprotein [K23510]
  Theba_0743: ABC-type uncharacterized transport system, permease component [K23511]
  Theba_0744: putative ABC-type transport system, permease component [K23512]
  Theba_0742: ATPase component of uncharacterized ABC-type transporter [K23513]
  Theba_2139: ABC-type Na+ efflux pump, permease component [K09696]
  Theba_2140: ABC-type multidrug transport system, ATPase component [K09697; EC 7.2.2.4]
  Theba_1990: ABC-type transport system, involved in lipoprotein release, permease component [K09808]
  Theba_1989: ABC-type antimicrobial peptide transport system, ATPase component [K09810; EC 7.6.2.-]
  Theba_1867: ABC-type (unclassified) transport system, ATPase component [K06861; EC 7.5.2.5]
  Theba_2092: hypothetical protein [K16905]
  Theba_2093: hypothetical protein [K16906]
  Theba_2094: ABC-type multidrug transport system, ATPase component [K16907; EC 7.6.2.-]
  Theba_1093: ABC-type multidrug transport system, ATPase and permease component [K18889]
  Theba_1092: ABC-type multidrug transport system, ATPase and permease component [K18890]
  Theba_1112: ABC-type multidrug transport system, ATPase and permease component [K18887]
  Theba_1111: ABC-type multidrug transport system, ATPase and permease component [K18888]
